Cell cycle organisation > mitosis and meiosis > meiotic recombination > DNA strand exchange > RPA presynaptic filament assembly factor complex > component RPA1
Quercus lobata, MapMan bin assignment (PLAZA 5.0)

Identifier: 13.3.5.4.4.1
Parent bin: Cell cycle organisation > mitosis and meiosis > meiotic recombination > DNA strand exchange > RPA presynaptic filament assembly factor complex

Genes assigned to this bin (4):
LOC115970982 LOC115970984 RPA1A RPA70B
